Organism: Alterirhizorhabdus solaris. Proteins placed by automatic annotation (unreviewed entries).

Sub-pathway: glutaryl-CoA from L-lysine
Step 6 of 6: dihydrolipoyllysine-residue succinyltransferase (EC 2.3.1.61). Genes: odhB (FOY91_08195, A0A558R6V6)
  N(6)-[(R)-dihydrolipoyl]-L-lysyl-[protein] + succinyl-CoA = N(6)-[(R)-S(8)-succinyldihydrolipoyl]-L-lysyl-[protein] + CoA [RHEA:15213]

Pathway: L-lysine degradation via saccharopine pathway (amino-acid degradation) in Alterirhizorhabdus solaris.
